Tricarboxylic acid cycle in Pelomicrobium methylotrophicum

Class: Carbohydrate metabolism. Proteins placed by automatic annotation (unreviewed entries).

Sub-pathway: isocitrate from oxaloacetate
Step 1 of 2: citrate synthase (unknown stereospecificity) (EC 2.3.3.16); citrate (Si)-synthase (EC 2.3.3.1). Genes: gltA (FR698_13655, A0A5C7EHF4)
  oxaloacetate + acetyl-CoA + H2O = citrate + CoA + H(+) [RHEA:16845]
Step 1 of 2: citrate synthase (unknown stereospecificity) (EC 2.3.3.16); citrate (Si)-synthase (EC 2.3.3.1); 2-methylcitrate synthase (EC 2.3.3.5). Genes: prpC (FR698_13690, A0A5C7EQG1)
  oxaloacetate + acetyl-CoA + H2O = citrate + CoA + H(+) [RHEA:16845]
  propanoyl-CoA + oxaloacetate + H2O = (2S,3S)-2-methylcitrate + CoA + H(+) [RHEA:23780]
Step 2 of 2: aconitate hydratase (EC 4.2.1.3). Genes: FR698_13605 (A0A5C7EFR9)
  citrate = D-threo-isocitrate [RHEA:10336]

Sub-pathway: succinate from succinyl-CoA (ligase route)
Step 1 of 1: succinate--CoA ligase (ADP-forming) (EC 6.2.1.5); succinate--CoA ligase (GDP-forming) (EC 6.2.1.4). Genes: sucC (FR698_14770, A0A5C7EGW4), sucD (FR698_14775, A0A5C7EQS7)
  succinate + ATP + CoA = succinyl-CoA + ADP + phosphate [RHEA:17661]
  GTP + succinate + CoA = succinyl-CoA + GDP + phosphate [RHEA:22120]

Sub-pathway: fumarate from succinate (eukaryal route)
Step 1 of 1: succinate dehydrogenase (EC 1.3.5.1). Genes: sdhA (FR698_13640, A0A5C7EQF2)
  a quinone + succinate = fumarate + a quinol [RHEA:40523]

Sub-pathway: (S)-malate from fumarate
Step 1 of 1: fumarate hydratase (EC 4.2.1.2). Genes: fumC (FR698_15310, A0A5C7EE35)
  (S)-malate = fumarate + H2O [RHEA:12460]

Not placed at a step:
Other members. Genes: sdhD (FR698_13635, A0A5C7ETX3)
